# LOC103869912 targets

Organism: Brassica rapa
Source: PlantRegMap

Genes with the motif in their promoter (1647):
LOC103249160, LOC103827525, LOC103827535, LOC103827575, LOC103827757, LOC103827871, LOC103827891, LOC103827903, LOC103827987, LOC103827988, LOC103828038, LOC103828075, LOC103828184, LOC103828212, LOC103828219, LOC103828224, LOC103828238, LOC103828239, LOC103828269, LOC103828302, LOC103828317, LOC103828322, LOC103828338, LOC103828344, LOC103828460,
LOC103828492, LOC103828540, LOC103828614, LOC103828626, LOC103828627, LOC103828741, LOC103828765, LOC103828834, LOC103828835, LOC103828901, LOC103828972, LOC103829007, LOC103829008, LOC103829017, LOC103829042, LOC103829043, LOC103829104, LOC103829127, LOC103829171, LOC103829191, LOC103829268, LOC103829322, LOC103829379, LOC103829380, LOC103829393,
LOC103829402, LOC103829448, LOC103829466, LOC103829491, LOC103829492, LOC103829516, LOC103829546, LOC103829623, LOC103829624, LOC103829656, LOC103829705, LOC103829815, LOC103829818, LOC103829885, LOC103829914, LOC103830034, LOC103830058, LOC103830069, LOC103830072, LOC103830076, LOC103830079, LOC103830093, LOC103830116, LOC103830117, LOC103830129,
LOC103830148, LOC103830151, LOC103830154, LOC103830158, LOC103830206, LOC103830217, LOC103830240, LOC103830241, LOC103830314, LOC103830345, LOC103830352, LOC103830364, LOC103830395, LOC103830398, LOC103830445, LOC103830446, LOC103830456, LOC103830492, LOC103830524, LOC103830565, LOC103830613, LOC103830626, LOC103830637, LOC103830640, LOC103830682,
LOC103830683, LOC103830712, LOC103830720, LOC103830742, LOC103830769, LOC103830785, LOC103830824, LOC103830916, LOC103830948, LOC103831038, LOC103831129, LOC103831147, LOC103831149, LOC103831156, LOC103831281, LOC103831285, LOC103831297, LOC103831329, LOC103831350, LOC103831381, LOC103831390, LOC103831414, LOC103831415, LOC103831418, LOC103831420,
LOC103831429, LOC103831443, LOC103831450, LOC103831455, LOC103831482, LOC103831547, LOC103831569, LOC103831575, LOC103831587, LOC103831598, LOC103831605, LOC103831663, LOC103831669, LOC103831709, LOC103831724, LOC103831726, LOC103831766, LOC103831775, LOC103831778, LOC103831864, LOC103831908, LOC103831911, LOC103831914, LOC103831941, LOC103831947,
LOC103831970, LOC103832012, LOC103832034, LOC103832074, LOC103832103, LOC103832151, LOC103832196, LOC103832231, LOC103832242, LOC103832261, LOC103832270, LOC103832282, LOC103832283, LOC103832284, LOC103832341, LOC103832342, LOC103832362, LOC103832371, LOC103832408, LOC103832438, LOC103832556, LOC103832557, LOC103832625, LOC103832649, LOC103832664,
LOC103832669, LOC103832679, LOC103832687, LOC103832720, LOC103832865, LOC103833030, LOC103833048, LOC103833095, LOC103833108, LOC103833169, LOC103833171, LOC103833173, LOC103833202, LOC103833207, LOC103833209, LOC103833213, LOC103833217, LOC103833237, LOC103833238, LOC103833267, LOC103833299, LOC103833348, LOC103833350, LOC103833402, LOC103833407,
LOC103833426, LOC103833473, LOC103833509, LOC103833561, LOC103833630, LOC103833658, LOC103833671, LOC103833677, LOC103833696, LOC103833697, LOC103833718, LOC103833724, LOC103833750, LOC103833824, LOC103833946, LOC103834048, LOC103834060, LOC103834076, LOC103834077, LOC103834095, LOC103834097, LOC103834116, LOC103834117, LOC103834278, LOC103834300,
LOC103834302, LOC103834356, LOC103834360, LOC103834366, LOC103834378, LOC103834403, LOC103834413, LOC103834424, LOC103834428, LOC103834439, LOC103834474, LOC103834490, LOC103834497, LOC103834500, LOC103834513, LOC103834524, LOC103834569, LOC103834593, LOC103834617, LOC103834638, LOC103834729, LOC103834766, LOC103834798, LOC103834844, LOC103834950,
LOC103835057, LOC103835093, LOC103835099, LOC103835114, LOC103835115, LOC103835146, LOC103835194, LOC103835241, LOC103835245, LOC103835246, LOC103835263, LOC103835266, LOC103835304, LOC103835307, LOC103835318, LOC103835334, LOC103835347, LOC103835372, LOC103835399, LOC103835416, LOC103835462, LOC103835522, LOC103835542, LOC103835565, LOC103835568,
LOC103835588, LOC103835592, LOC103835652, LOC103835661, LOC103835688, LOC103835713, LOC103835758, LOC103835773, LOC103835804, LOC103835873, LOC103835892, LOC103835895, LOC103835949, LOC103835992, LOC103836040, LOC103836095, LOC103836104, LOC103836117, LOC103836120, LOC103836163, LOC103836228, LOC103836251, LOC103836252, LOC103836265, LOC103836310,
LOC103836342, LOC103836354, LOC103836399, LOC103836412, LOC103836443, LOC103836447, LOC103836454, LOC103836470, LOC103836471, LOC103836480, LOC103836497, LOC103836517, LOC103836575, LOC103836578, LOC103836618, LOC103836626, LOC103836657, LOC103836670, LOC103836702, LOC103836773, LOC103836801, LOC103836828, LOC103836830, LOC103836843, LOC103836851,
LOC103836866, LOC103836882, LOC103836918, LOC103837050, LOC103837084, LOC103837145, LOC103837151, LOC103837155, LOC103837214, LOC103837281, LOC103837320, LOC103837321, LOC103837324, LOC103837345, LOC103837355, LOC103837359, LOC103837373, LOC103837390, LOC103837403, LOC103837485, LOC103837487, LOC103837559, LOC103837658, LOC103837674, LOC103837753,
LOC103837759, LOC103837779, LOC103837780, LOC103837799, LOC103837806, LOC103837835, LOC103837838, LOC103837882, LOC103837885, LOC103837901, LOC103837968, LOC103837976, LOC103838019, LOC103838150, LOC103838170, LOC103838190, LOC103838209, LOC103838210, LOC103838213, LOC103838235, LOC103838297, LOC103838299, LOC103838312, LOC103838315, LOC103838335,
LOC103838351, LOC103838355, LOC103838382, LOC103838444, LOC103838459, LOC103838469, LOC103838535, LOC103838558, LOC103838590, LOC103838596, LOC103838611, LOC103838632, LOC103838649, LOC103838775, LOC103838788, LOC103838799, LOC103838892, LOC103838949, LOC103838976, LOC103838991, LOC103838998, LOC103839000, LOC103839008, LOC103839067, LOC103839074,
LOC103839075, LOC103839090, LOC103839126, LOC103839171, LOC103839172, LOC103839191, LOC103839200, LOC103839269, LOC103839328, LOC103839355, LOC103839383, LOC103839389, LOC103839415, LOC103839428, LOC103839453, LOC103839456, LOC103839466, LOC103839480, LOC103839486, LOC103839504, LOC103839512, LOC103839543, LOC103839544, LOC103839562, LOC103839571,
LOC103839604, LOC103839643, LOC103839663, LOC103839676, LOC103839679, LOC103839683, LOC103839713, LOC103839739, LOC103839749, LOC103839850, LOC103839855, LOC103839881, LOC103839947, LOC103840107, LOC103840129, LOC103840158, LOC103840174, LOC103840185, LOC103840199, LOC103840237, LOC103840303, LOC103840304, LOC103840306, LOC103840324, LOC103840411,
LOC103840450, LOC103840453, LOC103840473, LOC103840515, LOC103840516, LOC103840525, LOC103840627, LOC103840684, LOC103840695, LOC103840712, LOC103840713, LOC103840735, LOC103840750, LOC103840813, LOC103840863, LOC103840868, LOC103840869, LOC103840938, LOC103841006, LOC103841021, LOC103841074, LOC103841106, LOC103841159, LOC103841161, LOC103841177,
LOC103841211, LOC103841218, LOC103841249, LOC103841312, LOC103841424, LOC103841448, LOC103841492, LOC103841565, LOC103841592, LOC103841594, LOC103841596, LOC103841597, LOC103841599, LOC103841644, LOC103841658, LOC103841659, LOC103841693, LOC103841695, LOC103841703, LOC103841718, LOC103841721, LOC103841725, LOC103841726, LOC103841748, LOC103841754,
LOC103841801, LOC103841809, LOC103841891, LOC103841957, LOC103841973, LOC103841987, LOC103841996, LOC103842017, LOC103842252, LOC103842259, LOC103842269, LOC103842289, LOC103842351, LOC103842352, LOC103842359, LOC103842436, LOC103842496, LOC103842507, LOC103842586, LOC103842599, LOC103842600, LOC103842645, LOC103842724, LOC103842732, LOC103842770,
LOC103842865, LOC103842892, LOC103842903, LOC103842968, LOC103843016, LOC103843068, LOC103843098, LOC103843167, LOC103843169, LOC103843172, LOC103843185, LOC103843237, LOC103843273, LOC103843274, LOC103843275, LOC103843316, LOC103843452, LOC103843454, LOC103843492, LOC103843495, LOC103843496, LOC103843499, LOC103843500, LOC103843501, LOC103843507,
LOC103843551, LOC103843559, LOC103843572, LOC103843592, LOC103843605, LOC103843614, LOC103843615, LOC103843633, LOC103843643, LOC103843659, LOC103843727, LOC103843760, LOC103843807, LOC103843822, LOC103843844, LOC103843926, LOC103843931, LOC103843988, LOC103844011, LOC103844048, LOC103844054, LOC103844085, LOC103844140, LOC103844156, LOC103844190,
LOC103844253, LOC103844264, LOC103844276, LOC103844277, LOC103844308, LOC103844409, LOC103844412, LOC103844475, LOC103844496, LOC103844542, LOC103844545, LOC103844565, LOC103844573, LOC103844578, LOC103844607, LOC103844649, LOC103844691, LOC103844705, LOC103844804, LOC103844850, LOC103844874, LOC103844916, LOC103845010, LOC103845051, LOC103845077,
LOC103845178, LOC103845198, LOC103845214, LOC103845215, LOC103845242, LOC103845294, LOC103845321, LOC103845329, LOC103845334, LOC103845395, LOC103845403, LOC103845451, LOC103845468, LOC103845469, LOC103845507, LOC103845529, LOC103845657, LOC103845666, LOC103845749, LOC103845759, LOC103845795, LOC103845840, LOC103845856, LOC103845896, LOC103845934,
LOC103845945, LOC103845980, LOC103846014, LOC103846061, LOC103846093, LOC103846094, LOC103846105, LOC103846120, LOC103846220, LOC103846222, LOC103846241, LOC103846277, LOC103846298, LOC103846379, LOC103846421, LOC103846423, LOC103846428, LOC103846452, LOC103846462, LOC103846468, LOC103846511, LOC103846556, LOC103846662, LOC103846739, LOC103846740,
LOC103846783, LOC103846911, LOC103846969, LOC103847031, LOC103847069, LOC103847106, LOC103847121, LOC103847159, LOC103847174, LOC103847208, LOC103847263, LOC103847366, LOC103847369, LOC103847517, LOC103847520, LOC103847527, LOC103847541, LOC103847562, LOC103847574, LOC103847585, LOC103847636, LOC103847676, LOC103847738, LOC103847780, LOC103847783,
LOC103847873, LOC103847948, LOC103848097, LOC103848173, LOC103848194, LOC103848195, LOC103848213, LOC103848233, LOC103848244, LOC103848261, LOC103848282, LOC103848292, LOC103848344, LOC103848348, LOC103848377, LOC103848433, LOC103848444, LOC103848473, LOC103848484, LOC103848522, LOC103848535, LOC103848541, LOC103848545, LOC103848577, LOC103848622,
LOC103848634, LOC103848635, LOC103848751, LOC103848843, LOC103848884, LOC103848899, LOC103848928, LOC103848932, LOC103848974, LOC103849149, LOC103849243, LOC103849262, LOC103849271, LOC103849272, LOC103849296, LOC103849402, LOC103849437, LOC103849450, LOC103849512, LOC103849548, LOC103849600, LOC103849612, LOC103849632, LOC103849646, LOC103849659,
LOC103849703, LOC103849726, LOC103849734, LOC103849739, LOC103849788, LOC103849832, LOC103849870, LOC103849902, LOC103849916, LOC103849921, LOC103849939, LOC103850055, LOC103850062, LOC103850070, LOC103850095, LOC103850125, LOC103850159, LOC103850202, LOC103850209, LOC103850220, LOC103850344, LOC103850358, LOC103850363, LOC103850392, LOC103850402,
LOC103850441, LOC103850468, LOC103850477, LOC103850494, LOC103850504, LOC103850506, LOC103850507, LOC103850519, LOC103850532, LOC103850562, LOC103850587, LOC103850617, LOC103850642, LOC103850660, LOC103850712, LOC103850725, LOC103850745, LOC103850760, LOC103850761, LOC103850765, LOC103850798, LOC103850845, LOC103850916, LOC103850925, LOC103850947,
LOC103850962, LOC103850969, LOC103850980, LOC103850996, LOC103851036, LOC103851042, LOC103851135, LOC103851137, LOC103851138, LOC103851161, LOC103851167, LOC103851187, LOC103851190, LOC103851193, LOC103851222, LOC103851224, LOC103851227, LOC103851236, LOC103851250, LOC103851290, LOC103851297, LOC103851332, LOC103851365, LOC103851473, LOC103851483,
LOC103851508, LOC103851544, LOC103851612, LOC103851655, LOC103851666, LOC103851667, LOC103851772, LOC103851781, LOC103851793, LOC103851815, LOC103851820, LOC103851877, LOC103851898, LOC103851931, LOC103851940, LOC103851944, LOC103851951, LOC103851952, LOC103851979, LOC103851981, LOC103852039, LOC103852041, LOC103852096, LOC103852122, LOC103852174,
LOC103852196, LOC103852270, LOC103852279, LOC103852280, LOC103852286, LOC103852353, LOC103852371, LOC103852466, LOC103852471, LOC103852533, LOC103852534, LOC103852668, LOC103852696, LOC103852705, LOC103852768, LOC103852780, LOC103852799, LOC103852803, LOC103852865, LOC103852896, LOC103852912, LOC103852958, LOC103852977, LOC103852987, LOC103852989,
LOC103853006, LOC103853074, LOC103853080, LOC103853094, LOC103853098, LOC103853149, LOC103853154, LOC103853204, LOC103853206, LOC103853241, LOC103853319, LOC103853336, LOC103853376, LOC103853378, LOC103853384, LOC103853386, LOC103853407, LOC103853412, LOC103853423, LOC103853442, LOC103853478, LOC103853491, LOC103853509, LOC103853714, LOC103853724,
LOC103853787, LOC103853802, LOC103853904, LOC103854008, LOC103854082, LOC103854094, LOC103854096, LOC103854101, LOC103854133, LOC103854134, LOC103854168, LOC103854192, LOC103854208, LOC103854271, LOC103854272, LOC103854274, LOC103854322, LOC103854328, LOC103854333, LOC103854345, LOC103854360, LOC103854379, LOC103854396, LOC103854415, LOC103854543,
LOC103854558, LOC103854591, LOC103854594, LOC103854645, LOC103854666, LOC103854701, LOC103854729, LOC103854754, LOC103854759, LOC103854834, LOC103854835, LOC103854891, LOC103854901, LOC103854903, LOC103854934, LOC103854971, LOC103854999, LOC103855002, LOC103855003, LOC103855058, LOC103855093, LOC103855100, LOC103855114, LOC103855127, LOC103855147,
LOC103855149, LOC103855184, LOC103855195, LOC103855197, LOC103855211, LOC103855261, LOC103855263, LOC103855264, LOC103855295, LOC103855357, LOC103855401, LOC103855405, LOC103855434, LOC103855462, LOC103855521, LOC103855532, LOC103855594, LOC103855597, LOC103855610, LOC103855695, LOC103855704, LOC103855711, LOC103855789, LOC103855823, LOC103855824,
LOC103855858, LOC103855929, LOC103855945, LOC103855956, LOC103855958, LOC103855980, LOC103856001, LOC103856008, LOC103856024, LOC103856043, LOC103856130, LOC103856137, LOC103856152, LOC103856164, LOC103856173, LOC103856184, LOC103856204, LOC103856207, LOC103856235, LOC103856260, LOC103856287, LOC103856295, LOC103856335, LOC103856382, LOC103856383,
LOC103856390, LOC103856410, LOC103856523, LOC103856524, LOC103856533, LOC103856603, LOC103856604, LOC103856623, LOC103856705, LOC103856726, LOC103856782, LOC103856811, LOC103856814, LOC103856830, LOC103856835, LOC103856870, LOC103856875, LOC103856885, LOC103856917, LOC103856928, LOC103856936, LOC103856948, LOC103856950, LOC103856951, LOC103856982,
LOC103856997, LOC103856998, LOC103857003, LOC103857017, LOC103857056, LOC103857060, LOC103857088, LOC103857098, LOC103857185, LOC103857187, LOC103857196, LOC103857214, LOC103857229, LOC103857288, LOC103857387, LOC103857423, LOC103857434, LOC103857455, LOC103857478, LOC103857479, LOC103857569, LOC103857603, LOC103857609, LOC103857635, LOC103857662,
LOC103857704, LOC103857715, LOC103857749, LOC103857751, LOC103857779, LOC103857799, LOC103857800, LOC103857821, LOC103857873, LOC103857882, LOC103857892, LOC103857895, LOC103857907, LOC103857914, LOC103857958, LOC103857997, LOC103858019, LOC103858078, LOC103858104, LOC103858161, LOC103858290, LOC103858325, LOC103858336, LOC103858350, LOC103858434,
LOC103858440, LOC103858450, LOC103858488, LOC103858536, LOC103858544, LOC103858620, LOC103858651, LOC103858691, LOC103858706, LOC103858708, LOC103858724, LOC103858748, LOC103858749, LOC103858903, LOC103858921, LOC103858932, LOC103858937, LOC103858945, LOC103858955, LOC103858974, LOC103858994, LOC103859012, LOC103859021, LOC103859022, LOC103859027,
LOC103859043, LOC103859085, LOC103859093, LOC103859107, LOC103859150, LOC103859163, LOC103859223, LOC103859279, LOC103859287, LOC103859288, LOC103859290, LOC103859298, LOC103859343, LOC103859348, LOC103859349, LOC103859356, LOC103859357, LOC103859390, LOC103859450, LOC103859510, LOC103859515, LOC103859624, LOC103859673, LOC103859735, LOC103859855,
LOC103859893, LOC103859900, LOC103859953, LOC103859958, LOC103859960, LOC103859978, LOC103860059, LOC103860128, LOC103860137, LOC103860146, LOC103860157, LOC103860159, LOC103860173, LOC103860186, LOC103860201, LOC103860235, LOC103860302, LOC103860432, LOC103860498, LOC103860567, LOC103860629, LOC103860749, LOC103860770, LOC103860773, LOC103860892,
LOC103860907, LOC103861002, LOC103861058, LOC103861105, LOC103861118, LOC103861127, LOC103861158, LOC103861172, LOC103861178, LOC103861187, LOC103861200, LOC103861203, LOC103861247, LOC103861363, LOC103861377, LOC103861466, LOC103861472, LOC103861494, LOC103861501, LOC103861555, LOC103861582, LOC103861591, LOC103861603, LOC103861632, LOC103861633,
LOC103861642, LOC103861685, LOC103861693, LOC103861742, LOC103861766, LOC103861787, LOC103861790, LOC103861826, LOC103861846, LOC103861887, LOC103861893, LOC103861897, LOC103861918, LOC103861944, LOC103861949, LOC103861991, LOC103862030, LOC103862044, LOC103862108, LOC103862131, LOC103862178, LOC103862183, LOC103862185, LOC103862189, LOC103862220,
LOC103862279, LOC103862331, LOC103862342, LOC103862347, LOC103862351, LOC103862377, LOC103862401, LOC103862411, LOC103862420, LOC103862435, LOC103862455, LOC103862466, LOC103862470, LOC103862497, LOC103862536, LOC103862540, LOC103862576, LOC103862592, LOC103862599, LOC103862690, LOC103862691, LOC103862707, LOC103862729, LOC103862876, LOC103862889,
LOC103862893, LOC103862913, LOC103862972, LOC103862978, LOC103862991, LOC103862994, LOC103862998, LOC103863015, LOC103863028, LOC103863036, LOC103863057, LOC103863116, LOC103863135, LOC103863186, LOC103863214, LOC103863243, LOC103863323, LOC103863324, LOC103863340, LOC103863352, LOC103863355, LOC103863364, LOC103863430, LOC103863447, LOC103863467,
LOC103863496, LOC103863517, LOC103863519, LOC103863565, LOC103863575, LOC103863576, LOC103863642, LOC103863662, LOC103863703, LOC103863711, LOC103863757, LOC103863773, LOC103863805, LOC103863809, LOC103863878, LOC103863890, LOC103863891, LOC103863927, LOC103863936, LOC103863968, LOC103863978, LOC103864000, LOC103864017, LOC103864077, LOC103864160,
LOC103864162, LOC103864171, LOC103864276, LOC103864298, LOC103864334, LOC103864336, LOC103864343, LOC103864349, LOC103864360, LOC103864408, LOC103864416, LOC103864438, LOC103864444, LOC103864456, LOC103864461, LOC103864516, LOC103864520, LOC103864534, LOC103864555, LOC103864577, LOC103864609, LOC103864611, LOC103864620, LOC103864638, LOC103864706,
LOC103864723, LOC103864776, LOC103864780, LOC103864825, LOC103864834, LOC103864841, LOC103864853, LOC103864887, LOC103864914, LOC103864945, LOC103864955, LOC103864959, LOC103865016, LOC103865018, LOC103865122, LOC103865123, LOC103865135, LOC103865136, LOC103865163, LOC103865166, LOC103865173, LOC103865209, LOC103865230, LOC103865243, LOC103865268,
LOC103865298, LOC103865310, LOC103865324, LOC103865325, LOC103865356, LOC103865395, LOC103865396, LOC103865418, LOC103865436, LOC103865450, LOC103865466, LOC103865474, LOC103865478, LOC103865509, LOC103865557, LOC103865581, LOC103865689, LOC103865768, LOC103865774, LOC103865799, LOC103865852, LOC103865856, LOC103865893, LOC103865923, LOC103865929,
LOC103865975, LOC103865998, LOC103866008, LOC103866028, LOC103866105, LOC103866170, LOC103866193, LOC103866205, LOC103866251, LOC103866318, LOC103866323, LOC103866340, LOC103866368, LOC103866412, LOC103866481, LOC103866540, LOC103866557, LOC103866568, LOC103866572, LOC103866581, LOC103866582, LOC103866583, LOC103866613, LOC103866671, LOC103866678,
LOC103866680, LOC103866744, LOC103866807, LOC103866975, LOC103867012, LOC103867110, LOC103867152, LOC103867205, LOC103867232, LOC103867252, LOC103867258, LOC103867259, LOC103867260, LOC103867322, LOC103867359, LOC103867361, LOC103867364, LOC103867446, LOC103867447, LOC103867449, LOC103867452, LOC103867509, LOC103867511, LOC103867620, LOC103867625,
LOC103867633, LOC103867676, LOC103867693, LOC103867719, LOC103867742, LOC103867800, LOC103867803, LOC103867811, LOC103867828, LOC103867834, LOC103867835, LOC103867840, LOC103867842, LOC103867843, LOC103867846, LOC103867908, LOC103867941, LOC103868043, LOC103868048, LOC103868084, LOC103868096, LOC103868111, LOC103868119, LOC103868136, LOC103868174,
LOC103868232, LOC103868308, LOC103868324, LOC103868357, LOC103868376, LOC103868384, LOC103868397, LOC103868405, LOC103868425, LOC103868477, LOC103868491, LOC103868511, LOC103868512, LOC103868602, LOC103868615, LOC103868630, LOC103868717, LOC103868731, LOC103868751, LOC103868771, LOC103868777, LOC103868909, LOC103868976, LOC103868997, LOC103869011,
LOC103869089, LOC103869134, LOC103869135, LOC103869161, LOC103869237, LOC103869240, LOC103869265, LOC103869284, LOC103869316, LOC103869345, LOC103869404, LOC103869449, LOC103869510, LOC103869522, LOC103869538, LOC103869599, LOC103869702, LOC103869723, LOC103869760, LOC103869764, LOC103869786, LOC103869800, LOC103869812, LOC103869813, LOC103869815,
LOC103869817, LOC103869861, LOC103869866, LOC103869920, LOC103869925, LOC103869936, LOC103869957, LOC103869987, LOC103870001, LOC103870007, LOC103870047, LOC103870051, LOC103870071, LOC103870089, LOC103870113, LOC103870114, LOC103870167, LOC103870189, LOC103870195, LOC103870238, LOC103870308, LOC103870309, LOC103870353, LOC103870360, LOC103870388,
LOC103870389, LOC103870409, LOC103870476, LOC103870487, LOC103870506, LOC103870512, LOC103870514, LOC103870529, LOC103870532, LOC103870579, LOC103870581, LOC103870585, LOC103870593, LOC103870707, LOC103870779, LOC103870937, LOC103870939, LOC103870945, LOC103870988, LOC103871021, LOC103871024, LOC103871099, LOC103871101, LOC103871157, LOC103871196,
LOC103871228, LOC103871309, LOC103871311, LOC103871324, LOC103871326, LOC103871341, LOC103871387, LOC103871399, LOC103871427, LOC103871428, LOC103871433, LOC103871468, LOC103871472, LOC103871556, LOC103871576, LOC103871667, LOC103871795, LOC103871823, LOC103871827, LOC103871845, LOC103871910, LOC103871911, LOC103871973, LOC103872000, LOC103872008,
LOC103872009, LOC103872054, LOC103872073, LOC103872077, LOC103872134, LOC103872147, LOC103872160, LOC103872167, LOC103872181, LOC103872183, LOC103872200, LOC103872235, LOC103872236, LOC103872289, LOC103872317, LOC103872318, LOC103872372, LOC103872453, LOC103872460, LOC103872480, LOC103872536, LOC103872540, LOC103872604, LOC103872605, LOC103872638,
LOC103872668, LOC103872669, LOC103872704, LOC103872715, LOC103872784, LOC103872805, LOC103872872, LOC103872881, LOC103873016, LOC103873051, LOC103873064, LOC103873108, LOC103873180, LOC103873265, LOC103873340, LOC103873352, LOC103873385, LOC103873442, LOC103873451, LOC103873483, LOC103873559, LOC103873588, LOC103873603, LOC103873711, LOC103873732,
LOC103873735, LOC103873824, LOC103873845, LOC103873953, LOC103873982, LOC103873996, LOC103874005, LOC103874081, LOC103874084, LOC103874105, LOC103874113, LOC103874142, LOC103874175, LOC103874279, LOC103874361, LOC103874389, LOC103874396, LOC103874405, LOC103874432, LOC103874491, LOC103874536, LOC103874549, LOC103874560, LOC103874627, LOC103874642,
LOC103874703, LOC103874765, LOC103874781, LOC103874824, LOC103874831, LOC103874836, LOC103874843, LOC103874873, LOC103874884, LOC103874887, LOC103874892, LOC103874981, LOC103874993, LOC103875044, LOC103875071, LOC103875076, LOC103875082, LOC103875149, LOC103875202, LOC103875232, LOC103875257, LOC103875270, LOC103875277, LOC103875414, LOC103875426,
LOC103875439, LOC103875445, TRNAA-CGC, TRNAC-GCA, TRNAD-GUC, TRNAF-GAA, TRNAG-GCC, TRNAG-UCC, TRNAI-AAU, TRNAK-CUU, TRNAK-UUU, TRNAL-AAG, TRNAL-UAG, TRNAM-CAU, TRNAP-CGG, TRNAR-ACG, TRNAR-UCG, TRNAR-UCU, TRNAV-CAC, TRNAV-UAC, TRNAW-CCA, TRNAY-GUA
